One subsystem of AGORA2 Aliivibrio fischeri MJ11, a genome-scale metabolic model of Aliivibrio fischeri MJ11, version 2.01: 8 reactions and 11 genes.

- D-Glutamate ⇌ L-glutamate in the cytosol. glutamate racemase (EC 5.1.1.3), encoded by Aliivibrio_fischeri_MJ11__.RAST.CDS.2465.
- ATP + L-glutamate + Ammonium → ADP + L-glutamine + H+ + phosphate in the cytosol. Glutamine Synthetase (EC 6.3.1.2), encoded by Aliivibrio_fischeri_MJ11__.RAST.CDS.96.
- L-glutamine + H2O → L-glutamate + Ammonium in the cytosol. glutaminase (EC 1.4.1.13, 1.4.7.1, 3.5.1.2, 3.5.1.38, 4.3.3.6, 6.3.4.2, 6.3.5.2, 6.3.5.4, 6.3.5.5), encoded by Aliivibrio_fischeri_MJ11__.RAST.CDS.411.
- L-glutamate + H+ → 4-Aminobutanoate + CO2 in the cytosol. Glutamate Decarboxylase (EC 4.1.1.15), encoded by Aliivibrio_fischeri_MJ11__.RAST.CDS.1096 or Aliivibrio_fischeri_MJ11__.RAST.CDS.886.
- L-glutamate + H2O + NAD+ → 2-Oxoglutarate + H+ + NADH + Ammonium in the cytosol. glutamate dehydrogenase (NAD) (EC 1.4.1.4), encoded by Aliivibrio_fischeri_MJ11__.RAST.CDS.1320.
- 2 L-glutamate + NADP+ ⇌ 2-Oxoglutarate + L-glutamine + H+ + NADPH in the cytosol. L-Glutamate:NADP+ oxidoreductase (transaminating) (EC 1.4.1.13), encoded by (Aliivibrio_fischeri_MJ11__.RAST.CDS.2774 or Aliivibrio_fischeri_MJ11__.RAST.CDS.2169) and (Aliivibrio_fischeri_MJ11__.RAST.CDS.2170 or Aliivibrio_fischeri_MJ11__.RAST.CDS.2731).
- 1-Pyrroline-5-carboxylate + 2 H2O + NAD+ → L-glutamate + H+ + NADH in the cytosol. 1-pyrroline-5-carboxylate dehydrogenase (EC 1.5.1.12), encoded by Aliivibrio_fischeri_MJ11__.RAST.CDS.3550.
- L-Glutamate 5-semialdehyde + H2O + NAD+ → L-glutamate + 2 H+ + NADH in the cytosol. 1-pyrroline-5-carboxylate dehydrogenase (EC 1.5.1.12), encoded by Aliivibrio_fischeri_MJ11__.RAST.CDS.3550.

Genes: Aliivibrio_fischeri_MJ11__.RAST.CDS.96, Aliivibrio_fischeri_MJ11__.RAST.CDS.1096, Aliivibrio_fischeri_MJ11__.RAST.CDS.886, Aliivibrio_fischeri_MJ11__.RAST.CDS.1320, Aliivibrio_fischeri_MJ11__.RAST.CDS.411, Aliivibrio_fischeri_MJ11__.RAST.CDS.2774, Aliivibrio_fischeri_MJ11__.RAST.CDS.2169, Aliivibrio_fischeri_MJ11__.RAST.CDS.2170, Aliivibrio_fischeri_MJ11__.RAST.CDS.2731, Aliivibrio_fischeri_MJ11__.RAST.CDS.2465, Aliivibrio_fischeri_MJ11__.RAST.CDS.3550

Subsystem: Glutamate metabolism